A KEGG organism pathway
Organism: Caproicibacterium argilliputei (Prokaryotes > Bacteria > Clostridia > Caproicibacterium)
The steps and any description are KEGG's general ones. This genome's genes are matched to them by orthology.
Only part of this genome's gene assignments is listed here.

Reaction sequence 1:
Step 1: Pantothenate => D-4'-Phosphopantothenate. ATP + Pantothenate <=> ADP + D-4'-Phosphopantothenate (R03018, EC 2.7.1.33). Catalysed by type III pantothenate kinase: PXC00_10900.
Step 2: D-4'-Phosphopantothenate => (R)-4'-Phosphopantothenoyl-L-cysteine. CTP + D-4'-Phosphopantothenate + L-Cysteine <=> CMP + Diphosphate + (R)-4'-Phosphopantothenoyl-L-cysteine (R04231, EC 6.3.2.5). Catalysed by phosphopantothenoylcysteine decarboxylase / phosphopantothenate---cysteine ligase: coaBC (PXC00_10910).
Step 3: (R)-4'-Phosphopantothenoyl-L-cysteine => Pantetheine 4'-phosphate. (R)-4'-Phosphopantothenoyl-L-cysteine <=> Pantetheine 4'-phosphate + CO2 (R03269, EC 4.1.1.36). Catalysed by phosphopantothenoylcysteine decarboxylase / phosphopantothenate---cysteine ligase: coaBC.
Step 4: Pantetheine 4'-phosphate <=> Dephospho-CoA. ATP + Pantetheine 4'-phosphate <=> Diphosphate + Dephospho-CoA (R03035, EC 2.7.7.3). Catalysed by pantetheine-phosphate adenylyltransferase: coaD (PXC00_08260).
Step 5: Dephospho-CoA => CoA. ATP + Dephospho-CoA <=> ADP + CoA (R00130, EC 2.7.1.24). Catalysed by dephospho-CoA kinase: coaE (PXC00_08370).

Further reactions:
  L-Valine <=> 3-Methyl-2-oxobutanoic acid. L-Valine + 2-Oxoglutarate <=> 3-Methyl-2-oxobutanoic acid + L-Glutamate (R01214, EC 2.6.1.42). Catalysed by branched-chain amino acid aminotransferase: PXC00_05520.
  CoA + Apo-[acyl-carrier protein] => Acyl-carrier protein + Adenosine 3',5'-bisphosphate. CoA + Apo-[acyl-carrier protein] <=> Adenosine 3',5'-bisphosphate + Acyl-carrier protein (R01625, EC 2.7.8.7). Catalysed by holo-[acyl-carrier protein] synthase: acpS (PXC00_08185).
  Pyruvate => (S)-2-Acetolactate. (S)-2-Acetolactate + CO2 <=> 2 Pyruvate (R00226, EC 2.2.1.6). Catalysed by acetolactate synthase I/II/III large subunit: ilvB (PXC00_01460), ilvB (PXC00_13540); acetolactate synthase I/III small subunit: ilvN (PXC00_01465), ilvN (PXC00_13545).
  (S)-2-Acetolactate => (R)-2,3-Dihydroxy-3-methylbutanoate. (R)-2,3-Dihydroxy-3-methylbutanoate + NADP+ <=> (S)-2-Acetolactate + NADPH + H+ (R04439, EC 1.1.1.86). Catalysed by ketol-acid reductoisomerase: ilvC (PXC00_13550).
  (R)-2,3-Dihydroxy-3-methylbutanoate => 3-Methyl-2-oxobutanoic acid. (R)-2,3-Dihydroxy-3-methylbutanoate <=> 3-Methyl-2-oxobutanoic acid + H2O (R04441, EC 4.2.1.9). Catalysed by dihydroxy-acid dehydratase: ilvD (PXC00_02095), ilvD (PXC00_06735).
  Pantetheine => Pantetheine 4'-phosphate. ATP + Pantetheine <=> ADP + Pantetheine 4'-phosphate (R02971, EC 2.7.1.33). Catalysed by type III pantothenate kinase: PXC00_10900.
  N-((R)-Pantothenoyl)-L-cysteine => (R)-4'-Phosphopantothenoyl-L-cysteine. ATP + N-((R)-Pantothenoyl)-L-cysteine <=> ADP + (R)-4'-Phosphopantothenoyl-L-cysteine (R04391, EC 2.7.1.33). Catalysed by type III pantothenate kinase: PXC00_10900.

This pathway is Pantothenate and CoA biosynthesis - Caproicibacterium argilliputei.
KEGG pathway carl00770
Class: Metabolism > Metabolism of cofactors and vitamins

Modules complete in this genome:
  Valine/isoleucine biosynthesis, pyruvate => valine / 2-oxobutanoate => isoleucine (M00019)
  Coenzyme A biosynthesis, pantothenate => CoA (M00120)
